Organism: Setaria viridis
Source: MapMan bin assignment (PLAZA 5.0)

Genes assigned to this bin (2):
- Sevir.7G340300
- Sevir.9G583300

MapMan bin: Photosynthesis > calvin cycle > ribulose-1,5-bisphosphat carboxylase/oxygenase (RuBisCo) activity > RuBisCo assembly > assembly factor (RAF2)
Identifier: 1.2.1.2.6
Parent bin: Photosynthesis > calvin cycle > ribulose-1,5-bisphosphat carboxylase/oxygenase (RuBisCo) activity > RuBisCo assembly
